EMBL GEMs Amphibacillus xylanus NBRC 15112, a genome-scale metabolic model of Amphibacillus xylanus NBRC 15112: subsystems with one or two reactions
The model file names no subsystems; reactions are grouped by the subsystem or pathway that their identifiers have in BiGG, VMH, KEGG or MetaCyc, so a group may be only a fragment of its pathway.

- (R)-3-Hydroxyhexanoyl-[acyl-carrier protein] + CoA <-> Acyl carrier protein + (R)-Hydroxyhexanoyl-CoA in the cytosol. 3 Hydroxyacyl ACPCoA Transacylase, no gene assigned.
- 3-Oxohexanoyl-CoA + H+ + NADPH <-> NADP+ + (R)-Hydroxyhexanoyl-CoA in the cytosol. 3R  3 Hydroxyacyl CoANADP oxidoreductase (EC 1.1.1.36), no gene assigned.
Subsystem: PHAs Metabolism

- CoA + 3-Oxoadipyl-CoA -> Acetyl-CoA + Succinyl-CoA in the cytosol. 3-oxoadipyl-CoA thiolase (EC 2.3.1.174), encoded by WP_015010052.1.
Subsystem: Benzoate degradation

- Crotonoyl-CoA + H+ + NADH -> Butanoyl-CoA + NAD+ in the cytosol. Acyl-CoA dehydrogenase (butanoyl-CoA) (EC 1.3.99.2), encoded by WP_015009533.1.
Subsystem: Fatty Acid Degradation

- DAMP + DATP <-> 2 DADP in the cytosol. Adenylate kinase (d form), encoded by WP_015008883.1.
- CTP + DCMP <-> CDP + DCDP in the cytosol. Adenylate kinase, no gene assigned.
Subsystem: Nucleotides

- 5-amino-1-(5-phospho-D-ribosyl)imidazole + ATP + CO2 + H2O -> 5-amino-1-(5-phospho-D-ribosyl)imidazole-4-carboxylate + ADP + 2 H+ + Phosphate in the cytosol. Phosphoribosylaminoimidazole carboxylase  ATP dependent, encoded by WP_015009164.1 and WP_015009165.1.
Subsystem: Purine metabolism (De novo)

- 2-Oxoglutarate + D-Alanine <-> D-Glutamate + Pyruvate in the cytosol. D-alanine transaminase (EC 2.6.1.21), no gene assigned.
Subsystem: Stickland Reaction

- D-Glyceraldehyde + H+ + NADPH -> Glycerol + NADP+ in the cytosol. Alcohol dehydrogenase  glycerol  NADP (EC 1.1.1.72), encoded by WP_015010649.1 or WP_015010684.1.
- ATP + Dihydroxyacetone -> ADP + Dihydroxyacetone phosphate + H+ in the cytosol. Dihydroxyacetone kinase (EC 2.7.1.29), encoded by WP_015010560.1.
Subsystem: Glycerolipid metabolism

- ATP [cytosol] + H2O [cytosol] + L-Arginine [extracellular space] -> ADP [cytosol] + L-Arginine [cytosol] + H+ [cytosol] + Phosphate [cytosol]. L-arginine transport via ABC system (EC 3.6.3.21), encoded by WP_015010393.1 and WP_015010394.1 and WP_041450320.1.
- ATP [cytosol] + H2O [cytosol] + Raffinose [extracellular space] -> ADP [cytosol] + H+ [cytosol] + Phosphate [cytosol] + Raffinose [cytosol]. Raffinose transport via ABC system (import), no gene assigned.
Subsystem: ATP-driven transport

- ATP + CoA + 4 H+ + Benzoate -> AMP + Diphosphate + Benzoyl-CoA in the cytosol. Benzoate CoA ligase (EC 6.2.1.25), no gene assigned.
- CoA + 4 H+ + O-Succinylbenzoyl-CoA <-> Succinyl-CoA + Benzoyl-CoA in the cytosol. Benzoylsuccinyl-CoA thiolase, no gene assigned.
Subsystem: Aromatic Compound degradation

- 2 H2O + Cellulose (n=6 repeating units) -> 3 Cellobiose in the cytosol. Celluase, no gene assigned.
Subsystem: Cellulose Metabolism

- 4 H+ [cytosol] + 0.5 O2 [cytosol] + Menaquinol 7 [cytosol] -> H2O [cytosol] + 4 H+ [extracellular space] + Menaquinone 7 [cytosol]. Menauinol oxidase  72 protons, no gene assigned.
- H+ + NADH + Menaquinone 7 -> NAD+ + Menaquinol 7 in the cytosol. NADH dehydrogenase  Menaquinone 7  no proton, encoded by WP_015008810.1 or WP_015009583.1.
Subsystem: Membrane bioenergetics

- DCMP + H+ + H2O <-> DUMP + Ammonium in the cytosol. DCMP deaminase (EC 3.5.4.12), encoded by WP_015009826.1.
- Cytosine + Alpha-D-Ribose 1-phosphate -> Cytidine + Phosphate in the cytosol. Pyrimidine-nucleoside phosphorylase (cytosine) (EC 2.4.2.2), encoded by WP_015008994.1.
Subsystem: Pyrimidine metabolism

- Dihydroneopterin -> Glycolaldehyde + 2 Amino 4 hydroxy 6 hydroxymethyl 7 8 dihydropteridine in the cytosol. Dihydroneopterin aldolase, encoded by WP_015008827.1.
- 4-Aminobenzoate + 2 Amino 4 hydroxy 6 hydroxymethyl 7 8 dihydropteridine -> Dihydropteroate + H2O in the cytosol. Dihydropteroate synthase, encoded by WP_081585473.1.
Subsystem: Folate biosynthesis

- CoA + 2 H2O + 1,2-Dihydroxy-1,2-dihydrophenylacetyl-CoA -> (3S)-3-Hydroxyadipyl-CoA + Acetyl-CoA + H+ + H2 in the cytosol. 1,2-Dihydroxy-1,2-dihydrophenylacetyl-CoA Hydratase/Isomerase/Ketothiolase complex, no gene assigned.
Subsystem: Phenylacetyl-CoA pathway

- GTP + 3 H2O -> Formate + 2 H+ + Diphosphate + 2 5 Diamino 6 hydroxy 4 5 phosphoribosylamino pyrimidine in the cytosol. GTP cyclohydrolase II, encoded by WP_015009610.1.
- H+ + H2O + 2 5 Diamino 6 hydroxy 4 5 phosphoribosylamino pyrimidine -> 5-Amino-6-(5'-phosphoribosylamino)uracil + Ammonium in the cytosol. Diaminohydroxyphosphoribosylaminopyrimidine deaminase, encoded by WP_015009612.1.
Subsystem: Riboflavin metabolism

- Farnesyl diphosphate + 7 Isopentenyl diphosphate -> 7 Diphosphate + All trans Decaprenyl diphosphate in the cytosol. Decaprenyl synthase (EC 2.5.1.91), no gene assigned.
- Isopentenyl diphosphate + All trans Decaprenyl diphosphate -> Diphosphate + Undecaprenyl diphosphate in the cytosol. Undecaprenyl-diphosphate synthase, encoded by WP_015010198.1.
Subsystem: Polyprenyl Metabolism

- 2 H+ + Malonyl-[acyl-carrier protein] + Myristoyl-ACP (n-C14:0ACP) + NADPH -> Acyl carrier protein + CO2 + H2O + Cis-hexadec-9-enoyl-[acyl-carrier protein] (n-C16:1) + NADP+ in the cytosol. Fatty acid biosynthesis (n-C16:1), no gene assigned.
Subsystem: Fatty acid synthesis

- D-Fructose 1-phosphate <-> Dihydroxyacetone phosphate + D-Glyceraldehyde in the cytosol. D Fructose 1 phosphate D glyceraldehyde 3 phosphate lyase (EC 4.1.2.13), encoded by WP_015010783.1.
Subsystem: Fructose and mannose metabolism

- Glycine + H+ + Lipoylprotein -> CO2 + S Aminomethyldihydrolipoylprotein in the cytosol. Glycine-cleavage complex (EC 1.4.4.2), no gene assigned.
Subsystem: Glycine, serine and threonine metabolism

- 5,6,7,8-Tetrahydrofolate + S Aminomethyldihydrolipoylprotein -> 5,10-Methylenetetrahydrofolate + Ammonium + Dihydrolipolprotein in the cytosol. Glycine cleavage complex (EC 2.1.2.10), no gene assigned.
Subsystem: One carbon pool by folate

- ATP + L-Glutamate + Ammonium -> ADP + L-Glutamine + H+ + Phosphate in the cytosol. Glutamine synthetase (EC 6.3.1.2), encoded by WP_015009180.1.
- L-Glutamate + H2O + NAD+ -> 2-Oxoglutarate + H+ + NADH + Ammonium in the cytosol. Glutamate dehydrogenase  NAD (EC 1.4.1.4), encoded by WP_015010110.1.
Subsystem: Glutamate metabolism

- 3 H2O + Beta-1,3/1,4-glucan (Barley, n=4, Glc beta1->3,4 Glc) -> 4 D-Glucose in the cytosol. Glucan hydrolysis by beta-1,4- and beta-1,3 glucosidase, encoded by WP_015010831.1 or WP_015010998.1.
- 5 H2O + Beta-1,3/1,4-glucan (Barley, n=6, Glc beta1->3,4 Glc) -> 6 D-Glucose in the cytosol. Glucan hydrolysis by beta-1,4- and beta-1,3 glucosidase, encoded by WP_015010831.1 or WP_015010998.1.
Subsystem: Glucan Metabolism

- Glycolate + O2 -> Glyoxylate + Hydrogen peroxide in the cytosol. Glycolate oxidase (EC 1.1.3.15), no gene assigned.
- Glyoxylate + H2O + O2 -> H+ + Hydrogen peroxide + Oxalate in the cytosol. Glyoxylate dehydrogenase (EC 1.2.3.5), encoded by WP_015009034.1.
Subsystem: Glyoxylate and dicarboxylate metabolism

- (R)-S-Lactoylglutathione <-> Reduced glutathione + Methylglyoxal in the cytosol. Glyoxalase I; Ni-dependent (EC 4.4.1.5), encoded by WP_015011055.1.
Subsystem: Calvin cycle/Pentose phosphate pathway

- Reduced glutathione + H2O -> Cys-Gly + L-Glutamate in the cytosol. Glutathione hydralase (periplasmic) (EC 3.4.19, 3.4.19.13), no gene assigned.
Subsystem: Glutathione metabolism

- Myo-Inositol + NAD+ -> H+ + NADH + 2-Inosose in the cytosol. Inositol 2-dehydrogenase (EC 1.1.1.18), encoded by WP_015009123.1.
Subsystem: Central Metabolism

- H2O + Laminaribiose -> 2 D-Glucose in the cytosol. Laminaribiase, encoded by WP_015010998.1.
- 14 H2O + Laminarin (n=30 repeat units, beta -1,3 glc) -> 15 Laminaribiose in the extracellular space. Laminarinase (extracellular), encoded by WP_015010831.1.
Subsystem: Laminarine Metabolism

- NAD+ + D-Mannitol -> D-Fructose + H+ + NADH in the cytosol. Mannitol dehydrogenase (fructose) (EC 1.1.1.67), no gene assigned.
- NAD+ + D-Mannitol <-> H+ + D-Mannose + NADH in the cytosol. Mannitol dehydrogenase (EC 1.1.1.255), no gene assigned.
Subsystem: Mannitol Metabolism

- H+ + Ammonia <-> Ammonium in the cytosol. Ammomnium proton dissociation, spontaneous (no gene).
Subsystem: Other

- ATP + H2O -> ADP + H+ + Phosphate in the cytosol. Nucleoside-triphosphatase (ATP) (EC 3.6.4.9), encoded by WP_015008821.1 or WP_015009837.1 or WP_015010272.1.
- ATP + H2O -> ADP + H+ + Phosphate in the cytosol. ATP maintenance requirement (EC 3.6.1.15, 3.6.1.3, 3.6.1.5), spontaneous (no gene).
Subsystem: Biomass and maintenance functions

- Nitrate + Reduced thioredoxin -> H2O + Nitrite + Oxidized thioredoxin in the cytosol. NTRARz, encoded by WP_015010915.1.
Subsystem: Nitrite metabolism

- H+ + Pyruvate + Lipoamide -> CO2 + S-Acetyldihydrolipoamide in the cytosol. Pyruvate dehydrogenase (lipoamide) (EC 1.2.4.1), no gene assigned.
- CoA + S-Acetyldihydrolipoamide <-> Acetyl-CoA + Dihydrolipoamide in the cytosol. Pyruvate dehydrogenase (dihydrolipoamide) reversible (EC 2.3.1.12), no gene assigned.
Subsystem: Gluconeogenesis

- NAD+ + Dihydrolipoamide -> H+ + NADH + Lipoamide in the cytosol. Pyruvate dehydrogenase (dihydrolipoamide dehydrogenase) reversible (EC 1.8.1.4), encoded by WP_015009923.1 or WP_015010346.1.
Subsystem: TCA cycle

- H2 + O2 + Phenylacetyl-CoA -> 1,2-Dihydroxy-1,2-dihydrophenylacetyl-CoA in the cytosol. Phenylacetyl-CoA oxygenase/reductase, no gene assigned.
Subsystem: Phenylalanine metabolism

- ATP + Diphosphate -> ADP + Inorganic triphosphate in the cytosol. Polyphosphate kinase, encoded by WP_015009349.1.
Subsystem: Respiration

- D-4'-Phosphopantothenate + CTP + L-Cysteine -> N-((R)-4-Phosphopantothenoyl)-L-cysteine + CDP + H+ + Phosphate in the cytosol. Phosphopantothenate-cysteine ligase (EC 6.3.2.5), encoded by WP_015010278.1.
Subsystem: Vitamins and Cofactor Biosynthesis

- 399 H2O + Pullulan (n=1200 repeat units, alpha-1,4 and alph-1,6 bounds) -> 400 Maltotriose in the extracellular space. Pullulane hydrolysis by alpha-1,6 pullulanase and ?, encoded by WP_015010459.1.
Subsystem: Starch metabolism

- H2O + Raffinose -> D-Fructose + Melibiose in the cytosol. Raffinose hydrolyzing enzyme (EC 3.2.1.26), encoded by WP_015010539.1.
Subsystem: Raffinose Metabolism

- Pyruvate + L-Serine <-> L-Alanine + Hydroxypyruvate in the cytosol. Serine-pyruvate aminotransferase (EC 2.6.1.51), no gene assigned.
Subsystem: Alanine, aspartate and glutamate metabolism

- H+ + NADPH + Succinyl-CoA <-> CoA + NADP+ + Succinic semialdehyde in the cytosol. Succinyl-coA reductase (NADPH) (EC 1.2.1.76), no gene assigned.
Subsystem: Oxidoreduction of electron transfer metabolites

- Hydrogen peroxide + Reduced thioredoxin -> 2 H2O + Oxidized thioredoxin in the cytosol. Hydrogen peroxide reductase (thioredoxin) (EC 1.11.1.16), encoded by WP_015009630.1 and WP_015010915.1.
Subsystem: Cofactor and Prosthetic Group Metabolism

- DUMP + Reduced FMN + 5,10-Methylenetetrahydrofolate -> DTMP + FMN + 5,6,7,8-Tetrahydrofolate in the cytosol. TMDSf (EC 2.1.1.45), no gene assigned.
Subsystem: Nucleotide interconversion

- H2O + Thiamin -> 4-Amino-5-hydroxymethyl-2-methylpyrimidine + 4-Methyl-5-(2-hydroxyethyl)-thiazole + H+ in the cytosol. Thiaminase (EC 3.5.99.2), encoded by WP_015009234.1.
Subsystem: Thiamine metabolism

- 2-Oxoglutarate + L-Tryptophan <-> L-Glutamate + Indolepyruvate in the cytosol. Tryptophan transaminase (EC 2.6.1.27), encoded by WP_015008765.1.
Subsystem: Tryptophan metabolism

- H2O + UDP-N-acetyl-D-glucosamine -> N-Acetyl-D-mannosamine + H+ + UDP in the cytosol. UDP-N-acetyl-D-glucosamine 2-epimerase (Hydrolysis) (EC 5.1.3.7), encoded by WP_015010737.1 or WP_015011043.1.
Subsystem: Aminosugar metabolism